Thymidylate biosynthesis in Viridibacillus JNUCC-6

Genome GCF_015159555.1 (Bacilli); 4 of 7 orthologous groups present.

- Dut, dUTP pyrophosphatase (dUTPase) (COG0756; EC 3.6.1.23): JNUCC6_RS03580 (WP_193739692.1, 145 aa)
- Dut2, Dimeric dUTPase (COG4508; EC 3.6.1.23): JNUCC6_RS09555 (WP_193740693.1, 161 aa)
- ThyA, Thymidylate synthase (COG0207; EC 2.1.1.45): JNUCC6_RS00265 (WP_193739118.1, 314 aa)
- Tmk, Thymidylate kinase (COG0125; EC 2.7.4.9): JNUCC6_RS14415 (WP_193737873.1, 208 aa)
Not found in this genome: NrdD (COG1328), Dcd (COG0717), ThyX (COG1351)
